Organism: Thermomonospora echinospora. Proteins placed by automatic annotation (unreviewed entries).

Sub-pathway: L-histidine from 5-phospho-alpha-D-ribose 1-diphosphate
Step 1 of 9: ATP phosphoribosyltransferase (EC 2.4.2.17). Genes: hisG (SAMN04489712_101186, A0A1H5SFQ3)
  1-(5-phospho-beta-D-ribosyl)-ATP + diphosphate = 5-phospho-alpha-D-ribose 1-diphosphate + ATP [RHEA:18473]
Step 3 of 9: phosphoribosyl-AMP cyclohydrolase (EC 3.5.4.19); phosphoribosyl-ATP diphosphatase (EC 3.6.1.31). Genes: hisI (SAMN04489712_101326, A0A1H5SQW5)
  1-(5-phospho-beta-D-ribosyl)-5'-AMP + H2O = 1-(5-phospho-beta-D-ribosyl)-5-[(5-phospho-beta-D-ribosylamino)methylideneamino]imidazole-4-carboxamide [RHEA:20049]
  1-(5-phospho-beta-D-ribosyl)-ATP + H2O = 1-(5-phospho-beta-D-ribosyl)-5'-AMP + diphosphate + H(+) [RHEA:22828]
Step 4 of 9: 1-(5-phosphoribosyl)-5-[(5-phosphoribosylamino)methylideneamino]imidazole-4-carboxamide isomerase (EC 5.3.1.16). Genes: hisA (SAMN04489712_101312, A0A1H5SPZ1)
  1-(5-phospho-beta-D-ribosyl)-5-[(5-phospho-beta-D-ribosylamino)methylideneamino]imidazole-4-carboxamide = 5-[(5-phospho-1-deoxy-D-ribulos-1-ylimino)methylamino]-1-(5-phospho-beta-D-ribosyl)imidazole-4-carboxamide [RHEA:15469]
Step 5 of 9: imidazole glycerol-phosphate synthase (EC 4.3.2.10). Genes: hisF (SAMN04489712_101314, A0A1H5SS23)
  5-[(5-phospho-1-deoxy-D-ribulos-1-ylimino)methylamino]-1-(5-phospho-beta-D-ribosyl)imidazole-4-carboxamide + L-glutamine = D-erythro-1-(imidazol-4-yl)glycerol 3-phosphate + 5-amino-1-(5-phospho-beta-D-ribosyl)imidazole-4-carboxamide + L-glutamate + H(+) [RHEA:24793]
Step 5 of 9: imidazole glycerol-phosphate synthase (EC 4.3.2.10); glutaminase (EC 3.5.1.2). Genes: hisH (SAMN04489712_101311, A0A1H5SQ47)
  5-[(5-phospho-1-deoxy-D-ribulos-1-ylimino)methylamino]-1-(5-phospho-beta-D-ribosyl)imidazole-4-carboxamide + L-glutamine = D-erythro-1-(imidazol-4-yl)glycerol 3-phosphate + 5-amino-1-(5-phospho-beta-D-ribosyl)imidazole-4-carboxamide + L-glutamate + H(+) [RHEA:24793]
  L-glutamine + H2O = L-glutamate + NH4(+) [RHEA:15889]
Step 6 of 9: imidazoleglycerol-phosphate dehydratase (EC 4.2.1.19). Genes: hisB (SAMN04489712_101309, A0A1H5SRW4)
  D-erythro-1-(imidazol-4-yl)glycerol 3-phosphate = 3-(imidazol-4-yl)-2-oxopropyl phosphate + H2O [RHEA:11040]
Step 7 of 9: histidinol-phosphate transaminase (EC 2.6.1.9). Genes: hisC (SAMN04489712_101308, A0A1H5SPP2)
  L-histidinol phosphate + 2-oxoglutarate = 3-(imidazol-4-yl)-2-oxopropyl phosphate + L-glutamate [RHEA:23744]
Step 8 of 9: histidinol-phosphatase (EC 3.1.3.15). Genes: SAMN04489712_102219 (A0A1H5V9A6)
  L-histidinol phosphate + H2O = L-histidinol + phosphate [RHEA:14465]
Step 9 of 9: histidinol dehydrogenase (EC 1.1.1.23). Genes: hisD (SAMN04489712_101307, A0A1H5SPD6)
  L-histidinol + 2 NAD(+) + H2O = L-histidine + 2 NADH + 3 H(+) [RHEA:20641]

Pathway: L-histidine biosynthesis (amino-acid biosynthesis) in Thermomonospora echinospora.
